# Solute transport > carrier-mediated transport > CDF superfamily > CDF family

Organism: Solanum tuberosum
Source: MapMan bin assignment (PLAZA 5.0)

Solute transport > carrier-mediated transport > CDF superfamily > CDF family > iron/zinc cation transporter (Fe/Zn-CDF) (1):
LOC102604458

Solute transport > carrier-mediated transport > CDF superfamily > CDF family > manganese cation transporter (Mn-CDF) (6):
LOC102582321, LOC102589902, LOC102598675, LOC102601019, PGSC0003DMG400004287, PGSC0003DMG400009656

Solute transport > carrier-mediated transport > CDF superfamily > CDF family > zinc cation transporter (Zn-CDF) (5):
LOC102584976, LOC102592960, LOC102602842, PGSC0003DMG400014975, PGSC0003DMG400030740

Solute transport > carrier-mediated transport > CDF superfamily > CDF family > metal cation transporter (1):
- LOC102579564 (metal tolerance protein C4)

Identifier: 24.2.9.2
Parent bin: Solute transport > carrier-mediated transport > CDF superfamily
Child terms with annotated genes: Solute transport > carrier-mediated transport > CDF superfamily > CDF family > iron/zinc cation transporter (Fe/Zn-CDF) (1); Solute transport > carrier-mediated transport > CDF superfamily > CDF family > manganese cation transporter (Mn-CDF) (6); Solute transport > carrier-mediated transport > CDF superfamily > CDF family > zinc cation transporter (Zn-CDF) (5); Solute transport > carrier-mediated transport > CDF superfamily > CDF family > metal cation transporter (1)
